A KEGG organism pathway
Organism: Burkholderia metallica (Prokaryotes > Bacteria > Betaproteobacteria > Burkholderia)
Genes are placed on KEGG's reference pathway by orthology. The organism may not use every step.

[Interactions and regulation (reference wiring, genes placed by orthology)]
Key: -> activation, -| inhibition, => induced expression, =| repressed expression, --- binding, -+- dissociation, ..> indirect effect, -/- lost interaction, ... state change.
WJ16_14565 [ptsI] -> WJ16_14570 [ptsH]/WJ16_18245 [ptsH] (phosphorylation)
WJ16_14570 [ptsH]/WJ16_18245 [ptsH] -> WJ16_14375 [nagE]; WJ16_14575 [manXa] (phosphorylation)
WJ16_14575 [manXa] is linked to D-Mannose 6-phosphate (relation type not given)
WJ16_14375 [nagE] is linked to N-Acetyl-D-glucosamine 6-phosphate (relation type not given)
WJ16_14565 [ptsI] -> WJ16_14380 [fruB]/WJ16_14570 [ptsH]/WJ16_18245 [ptsH] (phosphorylation)
D-Mannose is linked to WJ16_14575 [manXa] (relation type not given)
N-Acetyl-D-glucosamine is linked to WJ16_14375 [nagE] (relation type not given)
Nitrogen is linked to WJ16_14230 [ptsN]/WJ16_21730 [ptsN] (relation type not given)

[Genes]
WJ16_14565: phosphoenolpyruvate--protein phosphotransferase [K08483; EC 2.7.3.9]
WJ16_14570: phosphocarrier protein HPr [K02784]
WJ16_18245: phosphate ABC transporter permease [K02784]
WJ16_14375: PTS N-acetyl-D-glucosamine transporter [K02804; EC 2.7.1.193]
WJ16_14575: PTS fructose transporter subunit IIA [K02793; EC 2.7.1.191]
WJ16_14380: PTS glucose transporter subunit IIA [K23993; EC 2.7.3.9, 2.7.1.202]
WJ16_14230: PTS sugar transporter subunit IIA [K02806; EC 2.7.1.-]
WJ16_21730: PTS fructose transporter subunit IIA [K02806; EC 2.7.1.-]

This pathway is Phosphotransferase system (PTS) - Burkholderia metallica.
KEGG pathway bmec02060
Class: Environmental Information Processing > Membrane transport

The phosphoenolpyruvate (PEP)-dependent phosphotransferase system (PTS) is a major mechanism used by bacteria for uptake of carbohydrates, particularly hexoses, hexitols, and disaccharides, where the source of energy is from PEP. The PTS consists of two general components, enzyme I (EI) and histidine phosphocarrier protein (HPr), and of membrane-bound sugar specific permeases (enzymes II). Each enzyme II (EII) complex consists of one or two hydrophobic integral membrane domains (domains C and D) and two hydrophilic domains (domains A and B). EII complexes may exist as distinct proteins or as a single multidomain protein. The PTS catalyzes the uptake of carbohydrates and their conversion into their respective phosphoesters during transport. There are four successive phosphoryl transfers in the PTS. Initial autophosphorylation of EI, using PEP as a substrate, is followed by transfer of the phosphoryl group from EI to HPr. EIIA catalyzes the self-phosphoryl transfer from HPr after which the phosphoryl group is transferred to histidine or cysteine residues of EIIB. The sugar is transported through the membrane-bound EIIC and is phosphorylated by the appropriate sugar-specific EIIB.
